Pathway: Cobalamin transport and metabolism - Sphingomonas hengshuiensis
KEGG pathway sphi04980
Organism: Sphingomonas hengshuiensis (Prokaryotes > Bacteria > Alphaproteobacteria > Sphingomonas)
Derived from the reference map by orthology, which does not show that the pathway is active here.
Class: Organismal Systems > Digestive system

## Interactions and regulation (reference wiring, genes placed by orthology)
TS85_16715 [MMAB] activates Cob(II)alamin by binding.
Cobamide coenzyme activates TS85_08520 [MUT].

## Genes
TS85_16715: cob(I)yrinic acid a c-diamide adenosyltransferase [K00798; EC 2.5.1.17]
TS85_08520: methylmalonyl-CoA mutase [K01847; EC 5.4.99.2]
TS85_23300: 5-methyltetrahydrofolate--homocysteine methyltransferase [K00548; EC 2.1.1.13]
TS85_23305: 5-methyltetrahydrofolate--homocysteine methyltransferase [K00548; EC 2.1.1.13]
